phaeogem Hapterophycus canaliculatus MALE: 6-hydroxymethyl-dihydropterin diphosphate biosynthesis IV (Plasmodium)
Organism: Hapterophycus canaliculatus
3 reactions and 7 genes.

1. GTP 7,8-8,9-dihydrolase (GTP-CYCLOHYDRO-I-RXN)
   GTP + H2O => H+ + formate + 7,8-dihydroneopterin 3'-triphosphate  (cytosol)
   Genes: (H_canaliculatus_M_contigs69489_1_1) or (H_canaliculatus_M_contigs65701_1_1) or (H_canaliculatus_M_contigs65701_1_1 and H_canaliculatus_M_contigs69489_1_1)

2. RXN-18377
   7,8-dihydroneopterin 3'-triphosphate => 6-(hydroxymethyl)-7,8-dihydropterin + glycolaldehyde triphosphate  (cytosol)
   Genes: (H_canaliculatus_M_contigs68805_1_1 and H_canaliculatus_M_contigs32488_1_1) or (H_canaliculatus_M_contigs32488_1_1) or (H_canaliculatus_M_contigs68805_1_1)

3. ATP:2-amino-4-hydroxy-6-hydroxymethyl-7,8-dihydropteridine (H2PTERIDINEPYROPHOSPHOKIN-RXN)
   6-(hydroxymethyl)-7,8-dihydropterin + ATP => H+ + (7,8-dihydropterin-6-yl)methyl diphosphate + AMP  (cytosol)
   Genes: (H_canaliculatus_M_contigs1237_1_1) or (H_canaliculatus_M_contigs8695_1_1) or (H_canaliculatus_M_contigs23249_1_1) or (H_canaliculatus_M_contigs1237_1_1 and H_canaliculatus_M_contigs23249_1_1)

Genes: H_canaliculatus_M_contigs69489_1_1, H_canaliculatus_M_contigs65701_1_1, H_canaliculatus_M_contigs1237_1_1, H_canaliculatus_M_contigs8695_1_1, H_canaliculatus_M_contigs23249_1_1, H_canaliculatus_M_contigs68805_1_1, H_canaliculatus_M_contigs32488_1_1